Transport in Rhodospirillum centenum SW SW ATCC 51521
Subsystem of EMBL GEMs Rhodospirillum centenum SW SW ATCC 51521, a genome-scale metabolic model of Rhodospirillum centenum SW SW ATCC 51521. It holds 36 reactions and 38 genes.
The model file names no subsystems; reactions are grouped by the subsystem or pathway that their identifiers have in BiGG, VMH, KEGG or MetaCyc, so a group may be only a fragment of its pathway.

reaction | equation | compartment | EC | gene rule | PMID
3AMPt6: 3  AMP transport inout via proton symport | 3'-AMP [extracellular space] + H+ [extracellular space] <-> H+ [cytosol] + 3'-AMP [cytosol] | several | - | - | -
3CMPt6: 3  CMP transport in via proton symport | 3'-cmp [extracellular space] + H+ [extracellular space] <-> H+ [cytosol] + 3'-cmp [cytosol] | several | - | - | -
3GMPt6: Guanosine 3  phsophate transport inout via proton symport | 3'-GMP [extracellular space] + H+ [extracellular space] <-> H+ [cytosol] + 3'-GMP [cytosol] | several | - | - | -
3UMPt6: 3  UMP transport in via proton symport | 3'-UMP [extracellular space] + H+ [extracellular space] <-> H+ [cytosol] + 3'-UMP [cytosol] | several | - | - | -
4HTHRtex: 4-hydroxy-L-threonine transport | 4-Hydroxy-L-threonine [extracellular space] <-> 4-Hydroxy-L-threonine [periplasm] | several | - | WP_012566057.1 | -
ARBt2r: L-arabinose transport via proton symport | L-Arabinose [extracellular space] + H+ [extracellular space] <-> L-Arabinose [cytosol] + H+ [cytosol] | several | - | - | -
CD2t4: Cadminum transport out via antiport | Cadmium [cytosol] + H+ [extracellular space] + Potassium [extracellular space] -> H+ [cytosol] + Potassium [cytosol] + Cadmium [extracellular space] | several | - | - | -
CRO4t3: Chromate transport out via proton antiport | H+ [extracellular space] + Chromate [cytosol] -> H+ [cytosol] + Chromate [extracellular space] | several | - | WP_012567194.1 | -
DDCAt2pp: Dodecanoate transport via proton symport | Dodecanoate (n-C12:0) [periplasm] + H+ [periplasm] -> Dodecanoate (n-C12:0) [cytosol] + H+ [cytosol] | several | - | WP_012565623.1 | -
DXYLUDtex: 1-deoxy-d-xyluose transport | 1-deoxy-D-xylulose [extracellular space] <-> 1-deoxy-D-xylulose [periplasm] | several | - | WP_012566057.1 | -
FE2abc: Iron (II) transport via ABC system | ATP [cytosol] + H2O [cytosol] + Fe2+ [extracellular space] -> ADP [cytosol] + Fe2+ [cytosol] + H+ [cytosol] + Phosphate [cytosol] | several | - | WP_012565677.1 or WP_012566683.1 | -
FE3abc: Iron (III) transport via ABC system | ATP [cytosol] + H2O [cytosol] + Fe3+ [extracellular space] -> ADP [cytosol] + Fe3+ [cytosol] + H+ [cytosol] + Phosphate [cytosol] | several | 3.6.3.30 | (WP_012568855.1 and WP_012568856.1 and WP_041786869.1) or (WP_012568855.1 and WP_012568976.1 and WP_041786869.1) | -
FRUpts: D-fructose transport via PEP:Pyr PTS | Phosphoenolpyruvate [cytosol] + D-Fructose [extracellular space] -> D-Fructose 1-phosphate [cytosol] + Pyruvate [cytosol] | several | - | WP_012568346.1 or (WP_012568020.1 and WP_012568021.1 and WP_012568346.1) | -
FRUt3: D-fructose transport in via proton symport (periplasm) | D-Fructose [periplasm] + H+ [periplasm] -> D-Fructose [cytosol] + H+ [cytosol] | several | - | - | -
GALTpts: Galactitol transport via PEP:Pyr PTS | Phosphoenolpyruvate [cytosol] + Galactitol [extracellular space] -> Galactitol 1-phosphate [cytosol] + Pyruvate [cytosol] | several | - | - | -
GLCNt2r: D-gluconate transport via proton symport, reversible | D-Gluconate [extracellular space] + H+ [extracellular space] <-> D-Gluconate [cytosol] + H+ [cytosol] | several | - | - | -
GLYabcpp: Glycine transport via ABC system | ATP [cytosol] + H2O [cytosol] + Glycine [periplasm] -> ADP [cytosol] + Glycine [cytosol] + H+ [cytosol] + Phosphate [cytosol] | several | - | WP_012568267.1 and WP_012568268.1 and WP_012568269.1 and WP_012568270.1 | -
GLYBt2r: Glycine betaine transport via proton symport, reversible | Glycine betaine [extracellular space] + H+ [extracellular space] <-> Glycine betaine [cytosol] + H+ [cytosol] | several | - | - | -
HDCAt2pp: Hexadecanoate transport via proton symport | H+ [periplasm] + Hexadecanoate (n-C16:0) [periplasm] -> H+ [cytosol] + Hexadecanoate (n-C16:0) [cytosol] | several | - | WP_012568048.1 or WP_049766699.1 | -
INSTt2: Inositol transport in via proton symport | H+ [extracellular space] + Myo-Inositol [extracellular space] <-> H+ [cytosol] + Myo-Inositol [cytosol] | several | - | - | -
Kabc: Potassium ABC transporter | ATP [cytosol] + H2O [cytosol] + Potassium [extracellular space] -> ADP [cytosol] + H+ [cytosol] + Potassium [cytosol] + Phosphate [cytosol] | several | 3.6.3.12 | WP_012565665.1 and WP_012565666.1 and WP_012565667.1 | -
LYSt3r: L lysine transport out via proton antiport reversible | L-Lysine [cytosol] + H+ [extracellular space] -> H+ [cytosol] + L-Lysine [extracellular space] | several | - | WP_012567051.1 | -
METabc: L-methionine transport via ABC system | ATP [cytosol] + H2O [cytosol] + L-Methionine [extracellular space] -> ADP [cytosol] + H+ [cytosol] + L-Methionine [cytosol] + Phosphate [cytosol] | several | - | WP_012568488.1 and WP_012568489.1 and WP_012568490.1 | -
MG2abc: Magnesium transport via ABC system | ATP [cytosol] + H2O [cytosol] + Magnesium [extracellular space] -> ADP [cytosol] + H+ [cytosol] + Magnesium [cytosol] + Phosphate [cytosol] | several | 3.6.3.2 | WP_012565540.1 | -
MGt5: Magnesium transport in/out via permease (no H+) | Magnesium [extracellular space] -> Magnesium [cytosol] | several | - | WP_012565636.1 | -
MNabc: Manganese transport via ABC system | ATP [cytosol] + H2O [cytosol] + Mn2+ [extracellular space] -> ADP [cytosol] + H+ [cytosol] + Mn2+ [cytosol] + Phosphate [cytosol] | several | 3.6.3.35 | WP_012567624.1 and WP_012567625.1 and WP_012567626.1 and WP_012567627.1 | -
NIabc: Nickel transport via ABC system | ATP [cytosol] + H2O [cytosol] + Nickel [extracellular space] -> ADP [cytosol] + H+ [cytosol] + Nickel [cytosol] + Phosphate [cytosol] | several | 3.6.3.24 | - | -
OCDCAt2pp: Octadecanoate transport via proton symport | H+ [periplasm] + Octadecanoate (n-C18:0) [periplasm] -> H+ [cytosol] + Octadecanoate (n-C18:0) [cytosol] | several | - | WP_012567228.1 | -
OCDCEAt2pp: Octadecenoate transport via proton symport | H+ [periplasm] + Octadecenoate (n-C18:1) [periplasm] -> H+ [cytosol] + Octadecenoate (n-C18:1) [cytosol] | several | - | WP_012567228.1 | -
PIabc: Phosphate transport via ABC system | ATP [cytosol] + H2O [cytosol] + Phosphate [extracellular space] -> ADP [cytosol] + H+ [cytosol] + 2 Phosphate [cytosol] | several | 3.6.3.27 | WP_012568405.1 | -
PTRCabc: Putrescine transport via ABC system | ATP [cytosol] + H2O [cytosol] + Putrescine [extracellular space] -> ADP [cytosol] + H+ [cytosol] + Phosphate [cytosol] + Putrescine [cytosol] | several | 3.6.3.31 | WP_012566648.1 and WP_012566649.1 and WP_012566650.1 and WP_012566651.1 | -
SO4t2: Sulfate transport in via proton symport | H+ [extracellular space] + Sulfate [extracellular space] -> H+ [cytosol] + Sulfate [cytosol] | several | - | WP_012567574.1 | -
SPMDt2pp: Spermidine transport in via proton symport | H+ [periplasm] + Spermidine [periplasm] -> H+ [cytosol] + Spermidine [cytosol] | several | - | - | -
St: Sulfur diffusion | Sulfur [extracellular space] <-> Sulfur [cytosol] | several | - | none (spontaneous) | -
TTDCAt2pp: Tetradecanoate transport via proton symport | H+ [periplasm] + Tetradecanoate (n-C14:0) [periplasm] -> H+ [cytosol] + Tetradecanoate (n-C14:0) [cytosol] | several | - | WP_012565623.1 | -
URATEt_1: Urate permease | H+ [extracellular space] + Urate [extracellular space] <-> H+ [cytosol] + Urate [cytosol] | several | - | - | -